Pathway: Fatty acid biosynthesis - Shewanella benthica
KEGG pathway sbk00061
Organism: Shewanella benthica (Prokaryotes > Bacteria > other Gammaproteobacteria > Shewanella)
Projected from a reference pathway through KEGG orthologs, so not all of it need apply to this organism.
Class: Metabolism > Lipid metabolism

## Fatty acid biosynthesis, elongation (module M00083, complete in this genome)
1. Acetyl-[acyl-carrier protein] + Malonyl-[acyl-carrier protein] => Acetoacetyl-[acp]. Acetyl-[acyl-carrier protein] + Malonyl-[acyl-carrier protein] <=> Acetoacetyl-[acp] + CO2 + Acyl-carrier protein (R04355, EC 2.3.1.179, 2.3.1.41). Catalysed by 3-oxoacyl-[acyl-carrier-protein] synthase I: fabB (SHEWBE_2225), SHEWBE_0245; 3-oxoacyl-[acyl-carrier-protein] synthase II: fabF (SHEWBE_3019), fabB (SHEWBE_0248).
2. Acetoacetyl-[acp] <=> (3R)-3-Hydroxybutanoyl-[acyl-carrier protein]. (3R)-3-Hydroxybutanoyl-[acyl-carrier protein] + NADP+ <=> Acetoacetyl-[acp] + NADPH + H+ (R04533, EC 1.1.1.100). Catalysed by 3-oxoacyl-[acyl-carrier protein] reductase: fabG (SHEWBE_3021), fabG (SHEWBE_0247), SHEWBE_2034.
3. (3R)-3-Hydroxybutanoyl-[acyl-carrier protein] <=> But-2-enoyl-[acyl-carrier protein]. (3R)-3-Hydroxybutanoyl-[acyl-carrier protein] <=> But-2-enoyl-[acyl-carrier protein] + H2O (R04428, EC 4.2.1.59). Catalysed by 3-hydroxyacyl-[acyl-carrier protein] dehydratase / trans-2-decenoyl-[acyl-carrier protein] isomerase: fabA (SHEWBE_2406); 3-hydroxyacyl-[acyl-carrier-protein] dehydratase: fabZ (SHEWBE_1940).
4. But-2-enoyl-[acyl-carrier protein] <=> Butyryl-[acp]. Butyryl-[acp] + NAD+ <=> But-2-enoyl-[acyl-carrier protein] + NADH + H+ (R04429, EC 1.3.1.9). Catalysed by enoyl-[acyl-carrier protein] reductase / trans-2-enoyl-CoA reductase (NAD+): SHEWBE_2124.
5. Butyryl-[acp] + Malonyl-[acyl-carrier protein] => 3-Oxohexanoyl-[acp]. Butyryl-[acp] + Malonyl-[acyl-carrier protein] <=> 3-Oxohexanoyl-[acp] + CO2 + Acyl-carrier protein (R04952, EC 2.3.1.179, 2.3.1.41). Catalysed by 3-oxoacyl-[acyl-carrier-protein] synthase I: fabB, SHEWBE_0245; 3-oxoacyl-[acyl-carrier-protein] synthase II: fabF, fabB.
6. 3-Oxohexanoyl-[acp] <=> (3R)-3-Hydroxyhexanoyl-[acyl-carrier protein]. (3R)-3-Hydroxyhexanoyl-[acyl-carrier protein] + NADP+ <=> 3-Oxohexanoyl-[acp] + NADPH + H+ (R04953, EC 1.1.1.100). Catalysed by 3-oxoacyl-[acyl-carrier protein] reductase: fabG, SHEWBE_2034.
7. (3R)-3-Hydroxyhexanoyl-[acyl-carrier protein] <=> trans-Hex-2-enoyl-[acp]. (3R)-3-Hydroxyhexanoyl-[acyl-carrier protein] <=> trans-Hex-2-enoyl-[acp] + H2O (R04954, EC 4.2.1.59). Catalysed by 3-hydroxyacyl-[acyl-carrier protein] dehydratase / trans-2-decenoyl-[acyl-carrier protein] isomerase: fabA; 3-hydroxyacyl-[acyl-carrier-protein] dehydratase: fabZ.
8. trans-Hex-2-enoyl-[acp] <=> Hexanoyl-[acp]. Hexanoyl-[acp] + NAD+ <=> trans-Hex-2-enoyl-[acp] + NADH + H+ (R04955, EC 1.3.1.9). Catalysed by enoyl-[acyl-carrier protein] reductase / trans-2-enoyl-CoA reductase (NAD+): SHEWBE_2124.
9. Hexanoyl-[acp] + Malonyl-[acyl-carrier protein] => 3-Oxooctanoyl-[acp]. Hexanoyl-[acp] + Malonyl-[acyl-carrier protein] <=> 3-Oxooctanoyl-[acp] + CO2 + Acyl-carrier protein (R04957, EC 2.3.1.179, 2.3.1.41). Catalysed by 3-oxoacyl-[acyl-carrier-protein] synthase I: fabB, SHEWBE_0245; 3-oxoacyl-[acyl-carrier-protein] synthase II: fabF, fabB.
10. 3-Oxooctanoyl-[acp] <=> (3R)-3-Hydroxyoctanoyl-[acyl-carrier protein]. (3R)-3-Hydroxyoctanoyl-[acyl-carrier protein] + NADP+ <=> 3-Oxooctanoyl-[acp] + NADPH + H+ (R04536, EC 1.1.1.100). Catalysed by 3-oxoacyl-[acyl-carrier protein] reductase: fabG, SHEWBE_2034.
11. (3R)-3-Hydroxyoctanoyl-[acyl-carrier protein] <=> trans-Oct-2-enoyl-[acp]. (3R)-3-Hydroxyoctanoyl-[acyl-carrier protein] <=> trans-Oct-2-enoyl-[acp] + H2O (R04537, EC 4.2.1.59). Catalysed by 3-hydroxyacyl-[acyl-carrier protein] dehydratase / trans-2-decenoyl-[acyl-carrier protein] isomerase: fabA; 3-hydroxyacyl-[acyl-carrier-protein] dehydratase: fabZ.
12. trans-Oct-2-enoyl-[acp] <=> Octanoyl-[acp]. Octanoyl-[acp] + NAD+ <=> trans-Oct-2-enoyl-[acp] + NADH + H+ (R04958, EC 1.3.1.9). Catalysed by enoyl-[acyl-carrier protein] reductase / trans-2-enoyl-CoA reductase (NAD+): SHEWBE_2124.
13. Octanoyl-[acp] + Malonyl-[acyl-carrier protein] => 3-Oxodecanoyl-[acp]. Octanoyl-[acp] + Malonyl-[acyl-carrier protein] <=> 3-Oxodecanoyl-[acp] + CO2 + Acyl-carrier protein (R04960, EC 2.3.1.179, 2.3.1.41). Catalysed by 3-oxoacyl-[acyl-carrier-protein] synthase I: fabB, SHEWBE_0245; 3-oxoacyl-[acyl-carrier-protein] synthase II: fabF, fabB.
14. 3-Oxodecanoyl-[acp] <=> (3R)-3-Hydroxydecanoyl-[acyl-carrier protein]. (3R)-3-Hydroxydecanoyl-[acyl-carrier protein] + NADP+ <=> 3-Oxodecanoyl-[acp] + NADPH (R04534, EC 1.1.1.100). Catalysed by 3-oxoacyl-[acyl-carrier protein] reductase: fabG, SHEWBE_2034.
15. (3R)-3-Hydroxydecanoyl-[acyl-carrier protein] <=> trans-Dec-2-enoyl-[acp]. (3R)-3-Hydroxydecanoyl-[acyl-carrier protein] <=> trans-Dec-2-enoyl-[acp] + H2O (R04535, EC 4.2.1.59). Catalysed by 3-hydroxyacyl-[acyl-carrier protein] dehydratase / trans-2-decenoyl-[acyl-carrier protein] isomerase: fabA; 3-hydroxyacyl-[acyl-carrier-protein] dehydratase: fabZ.
16. trans-Dec-2-enoyl-[acp] <=> Decanoyl-[acp]. Decanoyl-[acp] + NAD+ <=> trans-Dec-2-enoyl-[acp] + NADH + H+ (R04961, EC 1.3.1.9). Catalysed by enoyl-[acyl-carrier protein] reductase / trans-2-enoyl-CoA reductase (NAD+): SHEWBE_2124.
17. Decanoyl-[acp] + Malonyl-[acyl-carrier protein] => 3-Oxododecanoyl-[acp]. Decanoyl-[acp] + Malonyl-[acyl-carrier protein] <=> 3-Oxododecanoyl-[acp] + CO2 + Acyl-carrier protein (R04963, EC 2.3.1.179, 2.3.1.41). Catalysed by 3-oxoacyl-[acyl-carrier-protein] synthase I: fabB, SHEWBE_0245; 3-oxoacyl-[acyl-carrier-protein] synthase II: fabF, fabB.
18. 3-Oxododecanoyl-[acp] <=> (3R)-3-Hydroxydodecanoyl-[acyl-carrier protein]. (3R)-3-Hydroxydodecanoyl-[acyl-carrier protein] + NADP+ <=> 3-Oxododecanoyl-[acp] + NADPH + H+ (R04964, EC 1.1.1.100). Catalysed by 3-oxoacyl-[acyl-carrier protein] reductase: fabG, SHEWBE_2034.
19. (3R)-3-Hydroxydodecanoyl-[acyl-carrier protein] <=> trans-Dodec-2-enoyl-[acp]. (3R)-3-Hydroxydodecanoyl-[acyl-carrier protein] <=> trans-Dodec-2-enoyl-[acp] + H2O (R04965, EC 4.2.1.59). Catalysed by 3-hydroxyacyl-[acyl-carrier protein] dehydratase / trans-2-decenoyl-[acyl-carrier protein] isomerase: fabA; 3-hydroxyacyl-[acyl-carrier-protein] dehydratase: fabZ.
20. trans-Dodec-2-enoyl-[acp] <=> Dodecanoyl-[acyl-carrier protein]. Dodecanoyl-[acyl-carrier protein] + NAD+ <=> trans-Dodec-2-enoyl-[acp] + NADH + H+ (R04724, EC 1.3.1.9). Catalysed by enoyl-[acyl-carrier protein] reductase / trans-2-enoyl-CoA reductase (NAD+): SHEWBE_2124.
21. Dodecanoyl-[acyl-carrier protein] + Malonyl-[acyl-carrier protein] => 3-Oxotetradecanoyl-[acp]. Dodecanoyl-[acyl-carrier protein] + Malonyl-[acyl-carrier protein] <=> 3-Oxotetradecanoyl-[acp] + CO2 + Acyl-carrier protein (R04726, EC 2.3.1.179, 2.3.1.41). Catalysed by 3-oxoacyl-[acyl-carrier-protein] synthase I: fabB, SHEWBE_0245; 3-oxoacyl-[acyl-carrier-protein] synthase II: fabF, fabB.
22. 3-Oxotetradecanoyl-[acp] <=> (3R)-3-Hydroxytetradecanoyl-[acyl-carrier protein]. (3R)-3-Hydroxytetradecanoyl-[acyl-carrier protein] + NADP+ <=> 3-Oxotetradecanoyl-[acp] + NADPH + H+ (R04566, EC 1.1.1.100). Catalysed by 3-oxoacyl-[acyl-carrier protein] reductase: fabG, SHEWBE_2034.
23. (3R)-3-Hydroxytetradecanoyl-[acyl-carrier protein] <=> trans-Tetradec-2-enoyl-[acp]. (3R)-3-Hydroxytetradecanoyl-[acyl-carrier protein] <=> trans-Tetradec-2-enoyl-[acp] + H2O (R04568, EC 4.2.1.59). Catalysed by 3-hydroxyacyl-[acyl-carrier protein] dehydratase / trans-2-decenoyl-[acyl-carrier protein] isomerase: fabA; 3-hydroxyacyl-[acyl-carrier-protein] dehydratase: fabZ.
24. trans-Tetradec-2-enoyl-[acp] <=> Tetradecanoyl-[acp]. Tetradecanoyl-[acp] + NAD+ <=> trans-Tetradec-2-enoyl-[acp] + NADH + H+ (R04966, EC 1.3.1.9). Catalysed by enoyl-[acyl-carrier protein] reductase / trans-2-enoyl-CoA reductase (NAD+): SHEWBE_2124.
25. Tetradecanoyl-[acp] + Malonyl-[acyl-carrier protein] => 3-Oxohexadecanoyl-[acp]. Tetradecanoyl-[acp] + Malonyl-[acyl-carrier protein] <=> 3-Oxohexadecanoyl-[acp] + CO2 + Acyl-carrier protein (R04968, EC 2.3.1.179, 2.3.1.41). Catalysed by 3-oxoacyl-[acyl-carrier-protein] synthase I: fabB, SHEWBE_0245; 3-oxoacyl-[acyl-carrier-protein] synthase II: fabF, fabB.
26. 3-Oxohexadecanoyl-[acp] <=> (3R)-3-Hydroxypalmitoyl-[acyl-carrier protein]. (3R)-3-Hydroxypalmitoyl-[acyl-carrier protein] + NADP+ <=> 3-Oxohexadecanoyl-[acp] + NADPH + H+ (R04543, EC 1.1.1.100). Catalysed by 3-oxoacyl-[acyl-carrier protein] reductase: fabG, SHEWBE_2034.
27. (3R)-3-Hydroxypalmitoyl-[acyl-carrier protein] <=> trans-Hexadec-2-enoyl-[acp]. (3R)-3-Hydroxypalmitoyl-[acyl-carrier protein] <=> trans-Hexadec-2-enoyl-[acp] + H2O (R04544, EC 4.2.1.59). Catalysed by 3-hydroxyacyl-[acyl-carrier protein] dehydratase / trans-2-decenoyl-[acyl-carrier protein] isomerase: fabA; 3-hydroxyacyl-[acyl-carrier-protein] dehydratase: fabZ.
28. trans-Hexadec-2-enoyl-[acp] <=> Hexadecanoyl-[acp]. Hexadecanoyl-[acp] + NAD+ <=> trans-Hexadec-2-enoyl-[acp] + NADH + H+ (R04969, EC 1.3.1.9). Catalysed by enoyl-[acyl-carrier protein] reductase / trans-2-enoyl-CoA reductase (NAD+): SHEWBE_2124.

## Fatty acid biosynthesis, initiation (module M00082, partly present)
1. Acetyl-CoA <=> Malonyl-CoA. ATP + Acetyl-CoA + HCO3- <=> ADP + Orthophosphate + Malonyl-CoA (R00742, EC 6.4.1.2). Catalysed by acetyl-CoA carboxylase, biotin carboxylase subunit: accC (SHEWBE_4466); acetyl-CoA carboxylase biotin carboxyl carrier protein: accB (SHEWBE_4465).
2. Malonyl-CoA => Malonyl-[acyl-carrier protein]. Malonyl-CoA + Acyl-carrier protein <=> CoA + Malonyl-[acyl-carrier protein] (R01626, EC 2.3.1.39). Catalysed by [acyl-carrier-protein] S-malonyltransferase: fabD (SHEWBE_3022), SHEWBE_4195.
3. From the substrate of step 1: Acetyl-CoA => Acetyl-[acyl-carrier protein]. Reaction R01624. No gene is listed for this step.
4. Acetyl-[acyl-carrier protein] + Malonyl-[acyl-carrier protein] => Acetoacetyl-[acp]. Reaction R04355 (fabB, SHEWBE_0245, fabF), as in step 1 of module M00083.
- Alternative to steps 3-4: Acetyl-CoA + Malonyl-[acyl-carrier protein] => Acetoacetyl-[acp]. Acetyl-CoA + Malonyl-[acyl-carrier protein] <=> Acetoacetyl-[acp] + CoA + CO2 (R10707, EC 2.3.1.180). Catalysed by 3-oxoacyl-[acyl-carrier-protein] synthase III: fabH (SHEWBE_3023), fabH (SHEWBE_3287).

## Further reactions
- Hexadecanoic acid => Palmitoyl-CoA. ATP + Hexadecanoic acid + CoA <=> AMP + Palmitoyl-CoA + Diphosphate (R01280, EC 6.2.1.3). Catalysed by long-chain-fatty-acid---CoA ligase: fadD (SHEWBE_2463), fadD (SHEWBE_3266), SHEWBE_0227, SHEWBE_0474, fadD (SHEWBE_1341).
- Acyl-[acyl-carrier protein] + Malonyl-[acyl-carrier protein] => 3-Oxoacyl-[acyl-carrier protein]. Acyl-[acyl-carrier protein] + Malonyl-[acyl-carrier protein] <=> 3-Oxoacyl-[acyl-carrier protein] + CO2 + Acyl-carrier protein (R02768, EC 2.3.1.179, 2.3.1.41). Catalysed by 3-oxoacyl-[acyl-carrier-protein] synthase I: fabB, SHEWBE_0245; 3-oxoacyl-[acyl-carrier-protein] synthase II: fabF, fabB.
- 3-Oxoacyl-[acyl-carrier protein] <=> (3R)-3-Hydroxyacyl-[acyl-carrier protein]. (3R)-3-Hydroxyacyl-[acyl-carrier protein] + NADP+ <=> 3-Oxoacyl-[acyl-carrier protein] + NADPH + H+ (R02767, EC 1.1.1.100). Catalysed by 3-oxoacyl-[acyl-carrier protein] reductase: fabG, SHEWBE_2034.
- (3R)-3-Hydroxyacyl-[acyl-carrier protein] <=> trans-2,3-Dehydroacyl-[acyl-carrier protein]. (3R)-3-Hydroxyacyl-[acyl-carrier protein] <=> trans-2,3-Dehydroacyl-[acyl-carrier protein] + H2O (R10208, EC 4.2.1.59). Catalysed by 3-hydroxyacyl-[acyl-carrier protein] dehydratase / trans-2-decenoyl-[acyl-carrier protein] isomerase: fabA; 3-hydroxyacyl-[acyl-carrier-protein] dehydratase: fabZ.
- trans-2,3-Dehydroacyl-[acyl-carrier protein] <=> Acyl-[acyl-carrier protein]. Acyl-[acyl-carrier protein] + NAD+ <=> trans-2,3-Dehydroacyl-[acyl-carrier protein] + NADH + H+ (R01403, EC 1.3.1.9). Catalysed by enoyl-[acyl-carrier protein] reductase / trans-2-enoyl-CoA reductase (NAD+): SHEWBE_2124.
- Hexadecanoyl-[acp] + Malonyl-[acyl-carrier protein] => 3-Oxostearoyl-[acp]. Hexadecanoyl-[acp] + Malonyl-[acyl-carrier protein] <=> 3-Oxostearoyl-[acp] + Acyl-carrier protein + CO2 (R07762, EC 2.3.1.179, 2.3.1.41). Catalysed by 3-oxoacyl-[acyl-carrier-protein] synthase I: fabB, SHEWBE_0245; 3-oxoacyl-[acyl-carrier-protein] synthase II: fabF, fabB.
- 3-Oxostearoyl-[acp] <=> (3R)-3-Hydroxyoctadecanoyl-[acyl-carrier protein]. 3-Oxostearoyl-[acp] + NADPH + H+ <=> (3R)-3-Hydroxyoctadecanoyl-[acyl-carrier protein] + NADP+ (R07763, EC 1.1.1.100). Catalysed by 3-oxoacyl-[acyl-carrier protein] reductase: fabG, SHEWBE_2034.
- (3R)-3-Hydroxyoctadecanoyl-[acyl-carrier protein] <=> (2E)-Octadecenoyl-[acp]. (3R)-3-Hydroxyoctadecanoyl-[acyl-carrier protein] <=> (2E)-Octadecenoyl-[acp] + H2O (R07764, EC 2.3.1.-, 4.2.1.-). Catalysed by 3-hydroxyacyl-[acyl-carrier-protein] dehydratase: fabZ.
- trans-Dec-2-enoyl-[acp] <=> cis-Dec-3-enoyl-[acp] (R07639, EC 5.3.3.14). Catalysed by 3-hydroxyacyl-[acyl-carrier protein] dehydratase / trans-2-decenoyl-[acyl-carrier protein] isomerase: fabA.
- Long-chain fatty acid => Long-chain acyl-CoA. ATP + Long-chain fatty acid + CoA <=> AMP + Diphosphate + Long-chain acyl-CoA (R00390, EC 6.2.1.3). Catalysed by long-chain-fatty-acid---CoA ligase: fadD, SHEWBE_0227, SHEWBE_0474.

## Other genes on the map
- acpP (SHEWBE_3020): acyl carrier protein (ACP) [K02078]
- SHEWBE_0233: putative Acyl carrier protein [K02078]
- acpP (SHEWBE_0234): Acyl carrier protein 2 [K02078]

## Modules complete in this genome
- beta-Oxidation, acyl-CoA synthesis (M00086)
- Fatty acid biosynthesis, elongation (M00083)
